Protein lipoylation via endogenous pathway in Pan troglodytes

Class: Protein modification. Proteins placed by automatic annotation (unreviewed entries).

Sub-pathway: protein N(6)-(lipoyl)lysine from octanoyl-[acyl-carrier-protein]
Step 1 of 2: lipoyl(octanoyl) transferase (EC 2.3.1.181). Genes: LIPT2 (H2Q4E2)
  octanoyl-[ACP] + L-lysyl-[protein] = N(6)-octanoyl-L-lysyl-[protein] + holo-[ACP] + H(+) [RHEA:17665]
Step 2 of 2: lipoyl synthase (EC 2.8.1.8). Genes: LIAS (H2QPC8)
  [[Fe-S] cluster scaffold protein carrying a second [4Fe-4S](2+) cluster] + N(6)-octanoyl-L-lysyl-[protein] + 2 oxidized [2Fe-2S]-[ferredoxin] + 2 S-adenosyl-L-methionine + 4 H(+) = [[Fe-S] cluster scaffold protein] + N(6)-[(R)-dihydrolipoyl]-L-lysyl-[protein] + 4 Fe(3+) + 2 hydrogen sulfide + 2 5'-deoxyadenosine + 2 L-methionine + 2 reduced [2Fe-2S]-[ferredoxin] [RHEA:16585]

Not placed at a step:
Other members. Genes: LIAS (K7A0V8)
